One subsystem of Chaetoceros_gracilis (zimmermann-kogadeeva-group/Practical_Metabolic_modelling), a genome-scale metabolic model of Chaetoceros neogracilis: 6 reactions and 4 genes.
The model file names no subsystems; reactions are grouped by the subsystem or pathway that their identifiers have in BiGG, VMH, KEGG or MetaCyc, so a group may be only a fragment of its pathway.

1. Fatty acid  CoA ligase  octadecenoate
   ATP + CoA + (9Z)-octadecenoic acid (C18:1) → AMP + (9Z)-octadecenoyl-CoA + Diphosphate  (cytosol)
   Genes: g13024_t1 or g13996_t1 or g8415_t1 or g9402_t1

2. Fatty acid  CoA ligase  hexadecenoate
   ATP + CoA + (9Z)-hexadecenoate → AMP + (9Z)-hexadecenoyl-CoA + Diphosphate  (cytosol)
   Genes: g13024_t1 or g13996_t1 or g8415_t1 or g9402_t1

3. Fatty-acid--CoA ligase
   ATP + CoA + (5Z,8Z,11Z,14Z,17Z)-eicosapentaenoic acid → AMP + Diphosphate + (5Z,8Z,11Z,14Z,17Z)-eicosapentaenoyl-CoA  (cytosol)
   Genes: g13024_t1 or g8415_t1 or g9402_t1

4. Fatty-acid--CoA ligase
   ATP + CoA + (6Z,9Z,12Z,15Z)-octadecatetraenoate → AMP + Diphosphate + (6Z,9Z,12Z,15Z)-octadecatetraenoyl-CoA  (cytosol)
   Genes: g13024_t1 or g8415_t1 or g9402_t1

5. Fatty-acid--CoA ligase
   ATP + CoA + Tetracosanoate (C24:0) → AMP + Tetracosanoyl-CoA + Diphosphate  (cytosol)
   Genes: g13024_t1 or g8415_t1 or g9402_t1

6. Fatty-acid--CoA ligase, EC 6.2.1.15
   (5Z,8Z,11Z,14Z)-eicosatetraenoic acid + ATP + CoA → AMP + (5Z,8Z,11Z,14Z)-eicosatetraenoyl-CoA + Diphosphate  (cytosol)
   Genes: g13024_t1 or g8415_t1 or g9402_t1

Subsystem: Fatty acid activation